Target: Rpl34
Organism: Mus musculus (translated from human by orthology)
Identifier: Q9D1R9
Protein name: Large ribosomal subunit protein eL34

Regulation collected from pathway and interaction resources:
1. Eif6 (Eukaryotic translation initiation factor 6) activates Rpl34 [SPIKE, Wang; PMID 17353931]
2. Signalling regulators without a cited paper, each activates Rpl34: Eif5b [Wang]
3. E2f4 (Transcription factor E2F4) regulates transcription of Rpl34 [HTRIdb; PMID 17531812]
4. Binding partners, no direction known: Rpl19 [HINT, Wang; PMID 25901680, 27665925, 29143818, 31080011, 31160784, 32268098, 32601485, 32669547, 32680882, 32687489, 33009412, 33479117, 35271311, 35674491, 36259929, 36909531, 37020024, 37410842, 37491604, 37992713, 38227611, 38383785, 38383789]; Rpl30 [HINT, Wang; PMID 23636399, 25901680, 25957688, 27665925, 29143818, 31080011, 31160784, 32268098, 32601485, 32669547, 32680882, 32687489, 33009412, 33479117, 35674491, 36259929, 36909531, 37020024, 37410842, 37491604, 37992713, 38227611, 38383785, 38383789]; Rpl39 [HINT, Wang; PMID 23636399, 25901680, 25957688, 27665925, 29143818, 31080011, 31160784, 32268098, 32601485, 32669547, 32680882, 32687489, 33009412, 33479117, 35674491, 36259929, 36909531, 37020024, 37410842, 37491604, 37992713, 38227611, 38383785, 38383789]; Rpl39l [HINT, Wang; PMID 23636399, 25901680, 25957688, 27665925, 29143818, 31080011, 31160784, 32268098, 32601485, 32669547, 32680882, 32687489, 33009412, 33479117, 35674491, 36259929, 36909531, 37020024, 37410842, 37491604, 37992713, 38227611, 38383785, 38383789]; Rpl8 [HINT, Wang; PMID 23636399, 25901680, 25957688, 27665925, 29143818, 31080011, 31160784, 32268098, 32669547, 32680882, 33009412, 35674491, 37410842, 37491604, 37992713, 38227611, 38383785]